Glycosylphosphatidylinositol-anchor biosynthesis in Sporormia fimetaria CBS 119925

Class: Glycolipid biosynthesis. Proteins placed by automatic annotation (unreviewed entries).

Other members. Genes: M011DRAFT_413835 (A0A6A6UU21), M011DRAFT_411624 (A0A6A6V0X8), M011DRAFT_471271 (A0A6A6V2W6), M011DRAFT_450681 (A0A6A6V3B6), M011DRAFT_459971 (A0A6A6V595), M011DRAFT_468907 (A0A6A6V5V4), M011DRAFT_465733 (A0A6A6VFF5), M011DRAFT_398633 (A0A6A6VG15), M011DRAFT_440947 (A0A6A6VHD8), M011DRAFT_475533 (A0A6A6VIT1), M011DRAFT_465020 (A0A6A6VKJ3), M011DRAFT_230657 (A0A6A6VLL8), M011DRAFT_394911 (A0A6A6VNK1), M011DRAFT_393225 (A0A6A6VRA3), M011DRAFT_393208 (A0A6A6VRJ0), M011DRAFT_491593 (A0A6A6VRJ9)
